Pentose phosphate pathway in Kovacikia minuta CCNUW1

Genome GCF_020091585.1 (Cyanobacteriota); 7 of 8 orthologous groups present.

- Zwf, Glucose-6-phosphate dehydrogenase (COG0364; EC 1.1.1.49): K9N68_RS18030 (WP_225938764.1, 459 aa), K9N68_RS18715 (WP_224339922.1, 509 aa)
  D-glucose 6-phosphate + NADP(+) = 6-phospho-D-glucono-1,5-lactone + NADPH + H(+)
- Pgl, 6-phosphogluconolactonase (COG0363; EC 3.1.1.31): K9N68_RS08260 (WP_224343945.1, 240 aa)
  6-phospho-D-glucono-1,5-lactone + H2O = 6-phospho-D-gluconate + H(+)
- Gnd, 6-phosphogluconate dehydrogenase (COG0362; EC 1.1.1.44): K9N68_RS08770 (WP_224344037.1, 481 aa)
  6-phospho-D-gluconate + NADP(+) = D-ribulose 5-phosphate + CO2 + NADPH
- Rpe, Ribulose-5-phosphate 3-epimerase (COG0036; EC 5.1.3.1): K9N68_RS27945 (WP_224341497.1, 233 aa)
  D-ribulose 5-phosphate = D-xylulose 5-phosphate
- RpiA, Ribose 5-phosphate isomerase A (COG0120; EC 5.3.1.6): K9N68_RS21285 (WP_224340364.1, 238 aa)
  aldehydo-D-ribose 5-phosphate = D-ribulose 5-phosphate
- TktA, Transketolase (COG0021; EC 2.2.1.1): K9N68_RS00130 (WP_224345760.1, 635 aa), K9N68_RS00175 (WP_224342551.1, 671 aa)
  D-sedoheptulose 7-phosphate + D-glyceraldehyde 3-phosphate = aldehydo-D-ribose 5-phosphate + D-xylulose 5-phosphate
- TalB, Transaldolase (COG0176; EC 2.2.1.2): K9N68_RS21105 (WP_224340330.1, 391 aa)
  D-sedoheptulose 7-phosphate + D-glyceraldehyde 3-phosphate = D-erythrose 4-phosphate + beta-D-fructose 6-phosphate
Not found in this genome: RpiB (COG0698)
